Organism: Amborella trichopoda
Source: PlantRegMap
Method: promoter scan with the factor's binding motif, no further support

Genes with the motif in their promoter (122):
evm_27.TU.AmTr_v1.0_scaffold00001.402, evm_27.TU.AmTr_v1.0_scaffold00002.455, evm_27.TU.AmTr_v1.0_scaffold00003.219, evm_27.TU.AmTr_v1.0_scaffold00003.220, evm_27.TU.AmTr_v1.0_scaffold00003.240, evm_27.TU.AmTr_v1.0_scaffold00004.103, evm_27.TU.AmTr_v1.0_scaffold00005.189, evm_27.TU.AmTr_v1.0_scaffold00006.129, evm_27.TU.AmTr_v1.0_scaffold00006.62, evm_27.TU.AmTr_v1.0_scaffold00007.156, evm_27.TU.AmTr_v1.0_scaffold00008.183, evm_27.TU.AmTr_v1.0_scaffold00009.263, evm_27.TU.AmTr_v1.0_scaffold00010.127, evm_27.TU.AmTr_v1.0_scaffold00010.181, evm_27.TU.AmTr_v1.0_scaffold00011.54, evm_27.TU.AmTr_v1.0_scaffold00013.193, evm_27.TU.AmTr_v1.0_scaffold00014.125, evm_27.TU.AmTr_v1.0_scaffold00014.31, evm_27.TU.AmTr_v1.0_scaffold00016.273, evm_27.TU.AmTr_v1.0_scaffold00016.293, evm_27.TU.AmTr_v1.0_scaffold00016.75, evm_27.TU.AmTr_v1.0_scaffold00016.95, evm_27.TU.AmTr_v1.0_scaffold00020.99, evm_27.TU.AmTr_v1.0_scaffold00021.205, evm_27.TU.AmTr_v1.0_scaffold00021.3,
evm_27.TU.AmTr_v1.0_scaffold00022.127, evm_27.TU.AmTr_v1.0_scaffold00022.250, evm_27.TU.AmTr_v1.0_scaffold00023.172, evm_27.TU.AmTr_v1.0_scaffold00023.220, evm_27.TU.AmTr_v1.0_scaffold00024.133, evm_27.TU.AmTr_v1.0_scaffold00025.209, evm_27.TU.AmTr_v1.0_scaffold00027.113, evm_27.TU.AmTr_v1.0_scaffold00027.70, evm_27.TU.AmTr_v1.0_scaffold00027.92, evm_27.TU.AmTr_v1.0_scaffold00027.96, evm_27.TU.AmTr_v1.0_scaffold00029.395, evm_27.TU.AmTr_v1.0_scaffold00030.191, evm_27.TU.AmTr_v1.0_scaffold00031.92, evm_27.TU.AmTr_v1.0_scaffold00032.132, evm_27.TU.AmTr_v1.0_scaffold00032.199, evm_27.TU.AmTr_v1.0_scaffold00032.24, evm_27.TU.AmTr_v1.0_scaffold00033.150, evm_27.TU.AmTr_v1.0_scaffold00033.46, evm_27.TU.AmTr_v1.0_scaffold00034.120, evm_27.TU.AmTr_v1.0_scaffold00034.24, evm_27.TU.AmTr_v1.0_scaffold00037.37, evm_27.TU.AmTr_v1.0_scaffold00038.149, evm_27.TU.AmTr_v1.0_scaffold00038.177, evm_27.TU.AmTr_v1.0_scaffold00038.35, evm_27.TU.AmTr_v1.0_scaffold00038.97,
evm_27.TU.AmTr_v1.0_scaffold00039.114, evm_27.TU.AmTr_v1.0_scaffold00039.38, evm_27.TU.AmTr_v1.0_scaffold00040.125, evm_27.TU.AmTr_v1.0_scaffold00040.140, evm_27.TU.AmTr_v1.0_scaffold00041.1, evm_27.TU.AmTr_v1.0_scaffold00041.173, evm_27.TU.AmTr_v1.0_scaffold00041.72, evm_27.TU.AmTr_v1.0_scaffold00042.62, evm_27.TU.AmTr_v1.0_scaffold00043.30, evm_27.TU.AmTr_v1.0_scaffold00044.213, evm_27.TU.AmTr_v1.0_scaffold00045.232, evm_27.TU.AmTr_v1.0_scaffold00045.94, evm_27.TU.AmTr_v1.0_scaffold00048.134, evm_27.TU.AmTr_v1.0_scaffold00051.67, evm_27.TU.AmTr_v1.0_scaffold00057.95, evm_27.TU.AmTr_v1.0_scaffold00058.127, evm_27.TU.AmTr_v1.0_scaffold00058.75, evm_27.TU.AmTr_v1.0_scaffold00062.40, evm_27.TU.AmTr_v1.0_scaffold00062.5, evm_27.TU.AmTr_v1.0_scaffold00063.20, evm_27.TU.AmTr_v1.0_scaffold00063.23, evm_27.TU.AmTr_v1.0_scaffold00065.16, evm_27.TU.AmTr_v1.0_scaffold00066.225, evm_27.TU.AmTr_v1.0_scaffold00067.44, evm_27.TU.AmTr_v1.0_scaffold00067.81,
evm_27.TU.AmTr_v1.0_scaffold00069.143, evm_27.TU.AmTr_v1.0_scaffold00069.216, evm_27.TU.AmTr_v1.0_scaffold00070.16, evm_27.TU.AmTr_v1.0_scaffold00070.77, evm_27.TU.AmTr_v1.0_scaffold00070.94, evm_27.TU.AmTr_v1.0_scaffold00071.187, evm_27.TU.AmTr_v1.0_scaffold00072.69, evm_27.TU.AmTr_v1.0_scaffold00074.94, evm_27.TU.AmTr_v1.0_scaffold00077.229, evm_27.TU.AmTr_v1.0_scaffold00077.96, evm_27.TU.AmTr_v1.0_scaffold00078.183, evm_27.TU.AmTr_v1.0_scaffold00083.4, evm_27.TU.AmTr_v1.0_scaffold00086.112, evm_27.TU.AmTr_v1.0_scaffold00086.71, evm_27.TU.AmTr_v1.0_scaffold00088.93, evm_27.TU.AmTr_v1.0_scaffold00089.42, evm_27.TU.AmTr_v1.0_scaffold00090.48, evm_27.TU.AmTr_v1.0_scaffold00092.28, evm_27.TU.AmTr_v1.0_scaffold00092.29, evm_27.TU.AmTr_v1.0_scaffold00093.39, evm_27.TU.AmTr_v1.0_scaffold00095.66, evm_27.TU.AmTr_v1.0_scaffold00099.69, evm_27.TU.AmTr_v1.0_scaffold00103.90, evm_27.TU.AmTr_v1.0_scaffold00105.11, evm_27.TU.AmTr_v1.0_scaffold00105.44,
evm_27.TU.AmTr_v1.0_scaffold00109.139, evm_27.TU.AmTr_v1.0_scaffold00110.23, evm_27.TU.AmTr_v1.0_scaffold00111.4, evm_27.TU.AmTr_v1.0_scaffold00117.38, evm_27.TU.AmTr_v1.0_scaffold00121.2, evm_27.TU.AmTr_v1.0_scaffold00121.37, evm_27.TU.AmTr_v1.0_scaffold00122.60, evm_27.TU.AmTr_v1.0_scaffold00130.21, evm_27.TU.AmTr_v1.0_scaffold00131.92, evm_27.TU.AmTr_v1.0_scaffold00140.22, evm_27.TU.AmTr_v1.0_scaffold00142.19, evm_27.TU.AmTr_v1.0_scaffold00145.3, evm_27.TU.AmTr_v1.0_scaffold00147.30, evm_27.TU.AmTr_v1.0_scaffold00147.44, evm_27.TU.AmTr_v1.0_scaffold00148.42, evm_27.TU.AmTr_v1.0_scaffold00197.12, evm_27.TU.AmTr_v1.0_scaffold00325.4, evm_27.TU.AmTr_v1.0_scaffold00467.1, evm_27.TU.AmTr_v1.0_scaffold00475.1, evm_27.TU.AmTr_v1.0_scaffold02817.1, evm_27.TU.AmTr_v1.0_scaffold02918.1, evm_27.TU.AmTr_v1.0_scaffold04542.1

Regulon: evm_27.TU.AmTr_v1.0_scaffold00012.254 targets
